Organism: Methylibium petroleiphilum PM1, genome GCF_000015725.1 (Betaproteobacteria); 2 of 2 orthologous groups of one pathway present.

- AceA, Isocitrate lyase (COG2224; EC 4.1.3.1): MPE_RS09515 (WP_011829484.1, 438 aa)
- AceB, Malate synthase (COG2225; EC 2.3.3.9): MPE_RS00785 (WP_011827760.1, 528 aa)

Pathway or system: TCA cycle, glyoxylate bypass.
